EMBL GEMs Alkalispirochaeta odontotermitis JC202: Fructose and mannose metabolism
Organism: Alkalispirochaeta odontotermitis JC202
3 reactions and 3 genes.
The model file names no subsystems; reactions are grouped by the subsystem or pathway that their identifiers have in BiGG, VMH, KEGG or MetaCyc, so a group may be only a fragment of its pathway.

1. D Fructose 1 phosphate D glyceraldehyde 3 phosphate lyase (FBA2), EC 4.1.2.13
   D-Fructose 1-phosphate ⇌ Dihydroxyacetone phosphate + D-Glyceraldehyde  (cytosol)

2. Mannose 1 phosphate guanylyltransferase (MAN1PT), EC 2.7.7.13
   GTP + H+ + D-Mannose 1-phosphate → GDP-D-mannose + Diphosphate  (cytosol)
   Genes: WP_037560523.1

3. D sorbitol dehydrogenase  D fructose producing (SBTD_D2), EC 1.1.1.15
   Nicotinamide adenine dinucleotide + D-Sorbitol → D-Fructose + H+ + Nicotinamide adenine dinucleotide - reduced  (cytosol)
   Genes: WP_037560403.1 or WP_037563963.1

Genes: WP_037560523.1, WP_037560403.1, WP_037563963.1